One subsystem of AGORA2 Streptococcus mitis ATCC 6249, a genome-scale metabolic model of Streptococcus mitis ATCC 6249, version 2.01: 10 reactions and 10 genes.

reaction | equation | compartment | EC | gene rule | PMID
2 dehydropantoate formaldehyde lyase 3 methyl 2 oxobutanoate forming | 2-Dehydropantoate <=> 3-methyl-2-oxobutanoate + formaldehyde | cytosol | - | HMPREF8571_RS02200 | -
acyl-carrier protein synthase | apoprotein + CoA => acyl carrier protein + H+ + adenosine 3,5-bismonophosphate(4-) | cytosol | 2.7.8.7 | HMPREF8571_RS09270 | -
2 dehydropantoate 2 reductase | 2-Dehydropantoate + H+ + NADPH <=> NADP+ + (R)-Pantoate | cytosol | 1.1.1.169 | HMPREF8571_RS04065 or WP_000290689.1 | -
Pantothenate Kinase | ATP + (R)-Pantothenate => D-4-Phosphopantothenate + ADP + H+ | cytosol | 2.7.1.33 | 864567.3.1375_7.peg | -
Phosphopantothenate-Cysteine Ligase | D-4-Phosphopantothenate + ATP + L-cysteine => N-((R)-4-Phosphopantothenoyl)-L-cysteine + AMP + H+ + Diphosphate | cytosol | 6.3.2.-, 6.3.2.5 | HMPREF8571_RS07535 | -
Phosphopantothenoylcysteine Decarboxylase | N-((R)-4-Phosphopantothenoyl)-L-cysteine + H+ => CO2 + Pantetheine 4-phosphate | cytosol | 4.1.1.36 | 864567.3.1276.peg | -
Phosphopantetheine Adenylyltransferase (Ec 2.7.7.3) | ATP + H+ + Pantetheine 4-phosphate => Dephospho-CoA + Diphosphate | cytosol | - | 864567.3.194_15.peg | -
Dephospho Coenzyme A Kinase | ATP + Dephospho-CoA => ADP + CoA + H+ | cytosol | 2.7.1.24 | 864567.3.1037_12.peg | -
ATP:Pantothenate 4-Phosphotransferase | ATP + pantetheine <=> ADP + H+ + Pantetheine 4-phosphate | cytosol | 2.7.1.33 | 864567.3.1375_7.peg | -
(R)-4-Phosphopantothenate:L-Cysteine Ligase Ec:6.3.2.5 | D-4-Phosphopantothenate + CTP + L-cysteine => N-((R)-4-Phosphopantothenoyl)-L-cysteine + CMP + H+ + Diphosphate | cytosol | 6.3.2.5 | 864567.3.1275.peg | -

Subsystem: CoA synthesis